Fatty acid biosynthesis in Kineococcus radiotolerans SRS30216 = ATCC BAA-149

Class: Lipid metabolism. Proteins placed by automatic annotation (unreviewed entries).

Member: beta-ketoacyl-[acyl-carrier-protein] synthase III (EC 2.3.1.180). Genes: fabH (Krad_3344, A6WDB9)
  malonyl-[ACP] + acetyl-CoA + H(+) = 3-oxobutanoyl-[ACP] + CO2 + CoA [RHEA:12080]
Member: beta-ketoacyl-[acyl-carrier-protein] synthase I (EC 2.3.1.41); beta-ketoacyl-[acyl-carrier-protein] synthase II (EC 2.3.1.179). Genes: Krad_3346 (A6WDC1)
  a fatty acyl-[ACP] + malonyl-[ACP] + H(+) = a 3-oxoacyl-[ACP] + holo-[ACP] + CO2 [RHEA:22836]
  (9Z)-hexadecenoyl-[ACP] + malonyl-[ACP] + H(+) = 3-oxo-(11Z)-octadecenoyl-[ACP] + holo-[ACP] + CO2 [RHEA:55040]
